# Aminobenzoate degradation - Acidithiobacillus sp. YTS05
KEGG pathway aciy00627
Organism: Acidithiobacillus sp. YTS05 (Prokaryotes > Bacteria > other Pseudomonadota > Acidithiobacillus)
Genes are placed on KEGG's reference pathway by orthology. The organism may not use every step.
Class: Metabolism > Xenobiotics biodegradation and metabolism

Reactions:
- p-Benzoquinone => Hydroquinone. p-Benzoquinone + NADPH + H+ <=> Hydroquinone + NADP+ (R05244, EC 1.6.5.6). Catalysed by p-benzoquinone reductase (NADPH): wrbA (MQE22_09085).
- Phenol => 4-Hydroxybenzoate. 4-Hydroxybenzoate <=> Phenol + CO2 (R01238, EC 4.1.1.61). Catalysed by flavin prenyltransferase: MQE22_05080.
